A KEGG organism pathway
Organism: Dermatobacter hominis (Prokaryotes > Bacteria > Actinomycetota > Dermatobacter)
Projected from a reference pathway through KEGG orthologs, so not all of it need apply to this organism.
Only part of this genome's gene assignments is listed here.

[Genes]
* xth (LH044_05145): exodeoxyribonuclease III [K01142; EC 3.1.11.2]
* LH044_12855: DNA-3-methyladenine glycosylase I [K01246; EC 3.2.2.20]
* LH044_02685: hypothetical protein [K01247; EC 3.2.2.21]
* ligA (LH044_06220): NAD-dependent DNA ligase LigA [K01972; EC 6.5.1.2]
* LH044_19210: A\/G-specific adenine glycosylase [K03575; EC 3.2.2.31]
* LH044_01540: DNA-3-methyladenine glycosylase [K03652; EC 3.2.2.21]
* LH044_14945: hypothetical protein [K05522; EC 3.2.2.-, 4.2.99.18]
* LH044_04430: hypothetical protein [K10563; EC 3.2.2.23, 4.2.99.18]
* LH044_04990: hypothetical protein [K10563; EC 3.2.2.23, 4.2.99.18]
* LH044_10370: zf-TFIIB domain-containing protein [K10563; EC 3.2.2.23, 4.2.99.18]
* mutM (LH044_16020): bifunctional DNA-formamidopyrimidine glycosylase\/DNA-(apurinic or apyrimidinic site) lyase [K10563; EC 3.2.2.23, 4.2.99.18]
* nth (LH044_00440): endonuclease III [K10773; EC 3.2.2.-, 4.2.99.18]
* LH044_02030: endonuclease III [K10773; EC 3.2.2.-, 4.2.99.18]
* LH044_13355: helix-turn-helix domain-containing protein [K13529; EC 3.2.2.21]
* LH044_06810: uracil-DNA glycosylase [K21929; EC 3.2.2.27]
* LH044_10840: uracil-DNA glycosylase [K21929; EC 3.2.2.27]

This pathway is Base excision repair - Dermatobacter hominis.
KEGG pathway dhi03410
Class: Genetic Information Processing > Replication and repair
